AGORA2 Anaerovorax odorimutans DSM 5092: Valine, leucine, and isoleucine metabolism
Organism: Anaerovorax odorimutans DSM 5092
22 reactions and 15 genes.

1. (R)-2,3-Dihydroxy-3-methylpentanoate:NADP+ oxidoreductase, EC 1.1.1.86
   (R)-2,3-Dihydroxy-3-methylpentanoate + NADP+ <=> (R)-3-Hydroxy-3-methyl-2-oxopentanoate + H+ + NADPH  (cytosol)
   Genes: K292_RS0111615

2. (S)-2-Aceto-2-hydroxybutanoate isomerase, EC 1.1.1.86, 5.4.99.3
   (S)-2-Aceto-2-hydroxybutanoate <=> (R)-3-Hydroxy-3-methyl-2-oxopentanoate  (cytosol)
   Genes: K292_RS0111615

3. acyl-CoA dehydrogenase (Isobutiryl-CoA), EC 1.3.8.1
   2 isobutyryl-CoA(4-) + O2 => 2 2-Methylprop-2-enoyl-CoA + 2 H2O  (cytosol)
   Genes: K292_RS18325 or K292_RS0107935 or K292_RS0100175

4. dihydroxy-acid dehydratase (2,3-dihydroxy-3-methylbutanoate), EC 4.2.1.9
   (R)-2,3-Dihydroxy-3-methylbutanoate => 3-methyl-2-oxobutanoate + H2O  (cytosol)
   Genes: K292_RS0104280

5. 3-methyl-2-oxobutanoate synthase, EC 2.3.3.13, 4.1.3.12
   3-Carboxy-3-hydroxy-4-methylpentanoate + CoA + H+ <=> 3-methyl-2-oxobutanoate + Acetyl-CoA + H2O  (cytosol)
   Genes: K292_RS0108135

6. Valine Transaminase, EC 2.6.1.42, 2.6.1.6
   2-Oxoglutarate + L-valine <=> 3-methyl-2-oxobutanoate + L-glutamate  (cytosol)
   Genes: K292_RS0104025

7. Isoleucine Transaminase, EC 2.6.1.42
   2-Oxoglutarate + L-isoleucine <=> 3-methyl-2-oxopentanoate + L-glutamate  (cytosol)
   Genes: K292_RS0104025

8. 2-oxoisovalerate dehydrogenase (acylating; 3-methyl-2-oxopentanoate), EC 1.2.1.25
   3-methyl-2-oxopentanoate + CoA + NAD+ => 2-methylbutanoyl-CoA(4-) + CO2 + NADH  (cytosol)

9. (S)-2-methylbutanoyl-CoA:oxygen 2,3-oxidoreductase, EC 1.3.8.1
   2 2-methylbutanoyl-CoA(4-) + O2 => 2 2-methylcrotonoyl-CoA(4-) + 2 H2O  (cytosol)
   Genes: K292_RS0100175 or K292_RS0107935 or K292_RS18325

10. Leucine Transaminase, EC 2.6.1.42, 2.6.1.6, 2.6.1.67
   2-Oxoglutarate + L-leucine <=> 4-methyl-2-oxopentanoate + L-glutamate  (cytosol)
   Genes: K292_RS0104025

11. 2-oxoisovalerate dehydrogenase (acylating; 4-methyl-2-oxopentaoate), EC 1.2.1.25
   4-methyl-2-oxopentanoate + CoA + NAD+ <=> CO2 + Isovaleryl-CoA + NADH  (cytosol)

12. Dihydroxy-acid dehydratase (2,3-dihydroxy-3-methylpentanoate), EC 4.2.1.9
   (R)-2,3-Dihydroxy-3-methylpentanoate => 3-methyl-2-oxopentanoate + H2O  (cytosol)
   Genes: K292_RS0104280

13. 3-isopropylmalate dehydrogenase (EC 1.1.1.85)
   3-Carboxy-2-hydroxy-4-methylpentanoate + NAD+ <=> 3-Carboxy-4-methyl-2-oxopentanoate + H+ + NADH  (cytosol)
   Genes: K292_RS0108120

14. 3-isopropylmalate dehydratase, EC 4.2.1.33
   3-Carboxy-2-hydroxy-4-methylpentanoate <=> 2-Isopropylmaleate + H2O  (cytosol)
   Genes: K292_RS0108125 or K292_RS0108130 or (K292_RS0108125 and K292_RS0108130)

15. 2-isopropylmalate hydratase, EC 4.2.1.33
   2-Isopropylmaleate + H2O <=> 3-Carboxy-3-hydroxy-4-methylpentanoate  (cytosol)
   Genes: K292_RS0108125 or K292_RS0108130 or (K292_RS0108130 and K292_RS0108125)

16. ketol-acid reductoisomerase (2,3-dihydroxy-3-methylbutanoate), EC 1.1.1.86
   (R)-2,3-Dihydroxy-3-methylbutanoate + NADP+ <=> (S)-2-Acetolactate + H+ + NADPH  (cytosol)
   Genes: K292_RS0111615

17. 2-Acetolactate pyruvate-lyase (carboxylating), EC 2.2.1.6
   (S)-2-Acetolactate + Thiamine diphosphate <=> Hydroxy ethyl Thiamin diphosphate + Pyruvate  (cytosol)
   Genes: (K292_RS0104010 or K292_RS0104015) and (K292_RS0111620 or K292_RS0104020)

18. (S)-2-Aceto-2-hydroxybutanoate pyruvate-lyase (carboxylating), EC 2.2.1.6
   2-Oxobutanoate + Hydroxy ethyl Thiamin diphosphate <=> (S)-2-Aceto-2-hydroxybutanoate + Thiamine diphosphate  (cytosol)
   Genes: (K292_RS0104010 or K292_RS0104015) and (K292_RS0111620 or K292_RS0104020)

19. pyruvatethiamin diphosphate acetaldehydetransferase, EC 2.2.1.6
   H+ + Pyruvate + Thiamine diphosphate => CO2 + Hydroxy ethyl Thiamin diphosphate  (cytosol)
   Genes: (K292_RS0104010 or K292_RS0104015) and (K292_RS0104020 or K292_RS0111620)

20. (S)-2-Acetolactate isomerase, EC 5.4.99.3, 1.1.1.86
   (S)-2-Acetolactate <=> 2-Oxo-3-hydroxyisovalerate  (cytosol)
   Genes: K292_RS0111615

21. ketol-acid reductoisomerase (2,3-dihydroxy-3-methylbutanoate), EC 1.1.1.86
   (R)-2,3-Dihydroxy-3-methylbutanoate + NADP+ <=> 2-Oxo-3-hydroxyisovalerate + H+ + NADPH  (cytosol)
   Genes: K292_RS0111615

22. 2-Methylacetyl-CoA thiolase, EC 2.3.1.16
   2-methylacetoacetyl-CoA(4-) + CoA => Acetyl-CoA + Propanoyl-CoA  (cytosol)
   Genes: K292_RS0114480

Genes: K292_RS0111615, K292_RS0108135, K292_RS0104010, K292_RS0104015, K292_RS0111620, K292_RS0104020, K292_RS0100175, K292_RS0107935, K292_RS18325, K292_RS0104280, K292_RS0104025, K292_RS0108120, K292_RS0108125, K292_RS0108130, K292_RS0114480